adenosine signaling pathway
Rattus rattus, Rat Genome Database Pathway Ontology annotations

Adenosine signaling is involved in the regulation of several physiological processes. It uses four receptors of the GPCR family that activate the Gaphas or Galphai types of G proteins to increase or decrease the levels of cAMP. The adenosine receptors are a class of purinergic or purinoreceptors.

Identifier: PW:0000998
Parent terms: is a nucleoside and nucleotide mediated signaling pathway
Evidence codes: ISO sequence orthology

Genes annotated directly: ISO from SMPDB (38):
- Adcy2 (adenylate cyclase 2)
- Adora2a (adenosine A2a receptor)
- Akt1 (AKT serine/threonine kinase 1)
- Arhgef7 (Rho guanine nucleotide exchange factor 7)
- Atf2 (activating transcription factor 2)
- Bad (BCL2 associated agonist of cell death)
- Braf (B-Raf proto-oncogene, serine/threonine kinase)
- Cdc42 (cell division cycle 42)
- Chuk (component of inhibitor of nuclear factor kappa B kinase complex)
- Creb1 (cAMP responsive element binding protein 1)
- Elk1 (ETS transcription factor ELK1)
- Gnas (GNAS complex locus)
- Gnb1 (G protein subunit beta 1)
- Gng12 (G protein subunit gamma 12)
- Hras (HRas proto-oncogene, GTPase)
- Ikbkb (inhibitor of nuclear factor kappa B kinase subunit beta)
- Jun (Jun proto-oncogene, AP-1 transcription factor subunit)
- Map2k2 (mitogen-activated protein kinase kinase 2)
- Map2k6 (mitogen-activated protein kinase kinase 6)
- Map2k7 (mitogen-activated protein kinase kinase 7)
- Map3k1 (mitogen-activated protein kinase kinase kinase 1)
- Map3k4 (mitogen-activated protein kinase kinase kinase 4)
- Mapk1 (mitogen-activated protein kinase 1)
- Mapk11 (mitogen-activated protein kinase 11)
- Mapk8 (mitogen-activated protein kinase 8)
- Nfkb1 (nuclear factor kappa B subunit 1)
- Nfkb2 (nuclear factor kappa B subunit 2)
- Nfkbia (NFKB inhibitor alpha)
- Pak1 (p21 (RAC1) activated kinase 1)
- Pard6a (par-6 family cell polarity regulator alpha)
- Pdpk1 (3-phosphoinositide dependent protein kinase 1)
- Pik3ca (phosphatidylinositol-4,5-bisphosphate 3-kinase catalytic subunit alpha)
- Prkacb (protein kinase cAMP-activated catalytic subunit beta)
- Prkcz (protein kinase C zeta)
- Rap1a (RAP1A, member of RAS oncogene family)
- Rapgef2 (Rap guanine nucleotide exchange factor 2)
- Rapgef3 (Rap guanine nucleotide exchange factor 3)
- Rps6ka1 (ribosomal protein S6 kinase A1)
